Protoheme biosynthesis in Mycobacterium talmoniae

Class: Porphyrin-containing compound metabolism. Proteins placed by automatic annotation (unreviewed entries).

Member: coproporphyrin ferrochelatase (EC 4.99.1.9). Genes: cpfC (BKN37_04370, A0A1S1NS18)
  Fe-coproporphyrin III + 2 H(+) = coproporphyrin III + Fe(2+) [RHEA:49572]
